Glutamine biosynthesis in Subtercola endophyticus AK-R2A1-2

Genome GCF_021044565.1 (Actinomycetota); 5 of 6 orthologous groups present.

- GlnA, Glutamine synthetase (COG0174; EC 6.3.1.2): LQ955_RS05435 (WP_231027174.1, 445 aa), LQ955_RS05465 (WP_231027180.1, 474 aa), LQ955_RS16930 (WP_231025649.1, 512 aa)
- GltB1, Glutamate synthase domain 1 (COG0067; EC 1.4.1.13): LQ955_RS06075 (WP_231027287.1, 1507 aa)
- GltB2, Glutamate synthase domain 2 (COG0069; EC 1.4.1.13): LQ955_RS00830 (WP_231028217.1, 372 aa), LQ955_RS06075 (WP_231027287.1, 1507 aa)
- GltB3, Glutamate synthase domain 3 (COG0070; EC 1.4.1.13): LQ955_RS06075 (WP_231027287.1, 1507 aa)
- GltD, NADPH-dependent glutamate synthase small chain (COG0493; EC 1.4.1.13): LQ955_RS06080 (WP_231027288.1, 485 aa), LQ955_RS13445 (WP_231025016.1, 453 aa), LQ955_RS19625 (WP_231026144.1, 424 aa)
Not found in this genome: GdhA (COG0334)
